Fatty acid biosynthesis in unclassified Prevotella (metagenomic species pangenome msp_0549)
Subsystem of Gut microbiome atlas model msp_0549, a genome-scale metabolic model of unclassified Prevotella (metagenomic species pangenome msp_0549). It holds 46 reactions.
The model file names no subsystems; reactions are grouped by the subsystem or pathway that their identifiers have in BiGG, VMH, KEGG or MetaCyc, so a group may be only a fragment of its pathway.

1. Acetyl-CoA:carbon-dioxide ligase (ADP-forming) (rxn00533), EC 6.4.1.2
   ATP + Acetyl-CoA + H2CO3 <-> ADP + Phosphate + H+ + Malonyl-CoA  (cytosol)

2. malonyl-ACP:[acyl-carrier-protein] transferase (rxn05465), EC 2.3.1.0, 2.3.1.39, 2.3.1.85, 2.3.1.86
   Malonyl-CoA + ACP <-> CoA + Malonyl-acyl-carrierprotein-  (cytosol)

3. Octanoyl-[acyl-carrier protein]:malonyl-[acyl-carrier-protein] (rxn05343), EC 2.3.1.41, 2.3.1.85, 2.3.1.86, 2.3.1.179, 2.3.1.180
   H+ + Octanoyl-ACP + Malonyl-acyl-carrierprotein- -> CO2 + 3-oxodecanoyl-acp + ACP  (cytosol)

4. (3R)-3-Hydroxydecanoyl-[acyl-carrier-protein]:NADP+ oxidoreductase (rxn05338), EC 1.1.1.100, 2.3.1.85, 2.3.1.86
   NADPH + H+ + 3-oxodecanoyl-acp -> NADP + (R)-3-Hydroxydecanoyl-[acyl-carrier protein]  (cytosol)

5. (3R)-3-Hydroxybutanoyl-[acyl-carrier-protein] hydro-lyase (rxn05333), EC 2.3.1.85, 2.3.1.86, 4.2.1.58, 4.2.1.60, 4.2.1.61
   (R)-3-Hydroxydecanoyl-[acyl-carrier protein] <-> H2O + (2E)-Decenoyl-[acp]  (cytosol)

6. Decanoyl-[acyl-carrier protein]:malonyl-CoA (rxn05327), EC 1.3.1.9, 2.3.1.86
   NADH + H+ + (2E)-Decenoyl-[acp] -> NAD + Decanoyl-ACP  (cytosol)

7. Decanoyl-[acyl-carrier protein]:malonyl-[acyl-carrier-protein] (rxn05348), EC 2.3.1.41, 2.3.1.85, 2.3.1.86, 2.3.1.179, 2.3.1.180
   H+ + Decanoyl-ACP + Malonyl-acyl-carrierprotein- -> CO2 + 3-oxododecanoyl-acp + ACP  (cytosol)

8. (3R)-3-Hydroxydodecanoyl-[acyl-carrier-protein]:NADP+ oxidoreductase (rxn05340), EC 1.1.1.100, 2.3.1.85, 2.3.1.86
   NADPH + H+ + 3-oxododecanoyl-acp -> NADP + D-3-Hydroxydodecanoyl-[acp]  (cytosol)

9. (3R)-3-Hydroxybutanoyl-[acyl-carrier-protein] hydro-lyase (rxn05331), EC 2.3.1.85, 2.3.1.86, 4.2.1.58, 4.2.1.60, 4.2.1.61
   D-3-Hydroxydodecanoyl-[acp] <-> H2O + (2E)-Dodecenoyl-[acp]  (cytosol)

10. Dodecanoyl-[acyl-carrier protein]:malonyl-CoA (rxn05324), EC 1.3.1.9, 2.3.1.86
   NADH + H+ + (2E)-Dodecenoyl-[acp] -> NAD + Dodecanoyl-ACP  (cytosol)

11. dodecanoyl-[acyl-carrier-protein]:malonyl-[acyl-carrier-protein] (rxn05345), EC 2.3.1.41, 2.3.1.85, 2.3.1.86, 2.3.1.179, 2.3.1.180
   H+ + Dodecanoyl-ACP + Malonyl-acyl-carrierprotein- -> CO2 + 3-oxotetradecanoyl-acp + ACP  (cytosol)

12. (3R)-3-Hydroxytetradecanoyl-[acyl-carrier-protein]:NADP+ (rxn05342), EC 1.1.1.100, 2.3.1.85, 2.3.1.86
   NADPH + H+ + 3-oxotetradecanoyl-acp -> NADP + HMA  (cytosol)

13. (3R)-3-Hydroxypalmitoyl-[acyl-carrier-protein] hydro-lyase (rxn05335), EC 2.3.1.85, 2.3.1.86, 4.2.1.61
   HMA <-> H2O + (2E)-Tetradecenoyl-[acp]  (cytosol)

14. Tetradecanoyl-[acyl-carrier protein]:malonyl-CoA (rxn05323), EC 1.3.1.9, 2.3.1.86
   NADH + H+ + (2E)-Tetradecenoyl-[acp] -> NAD + Myristoyl-ACP  (cytosol)

15. Tetradecanoyl-[acyl-carrier protein]:malonyl-[acyl-carrier-protein] (rxn05344), EC 2.3.1.41, 2.3.1.85, 2.3.1.86, 2.3.1.179, 2.3.1.180
   H+ + Myristoyl-ACP + Malonyl-acyl-carrierprotein- -> CO2 + 3-oxohexadecanoyl-acp + ACP  (cytosol)

16. (3R)-3-Hydroxypalmitoyl-[acyl-carrier-protein]:NADP+ oxidoreductase (rxn05336), EC 1.1.1.100, 2.3.1.85, 2.3.1.86
   NADPH + H+ + 3-oxohexadecanoyl-acp -> NADP + R-3-hydroxypalmitoyl-acyl-carrierprotein-  (cytosol)

17. (3R)-3-Hydroxypalmitoyl-[acyl-carrier-protein] hydro-lyase (rxn05332), EC 2.3.1.85, 2.3.1.86, 4.2.1.61
   R-3-hydroxypalmitoyl-acyl-carrierprotein- <-> H2O + (2E)-Hexadecenoyl-[acp]  (cytosol)

18. Hexadecanoyl-[acyl-carrier protein]:malonyl-CoA (rxn05328), EC 1.3.1.9, 2.3.1.86
   NADH + H+ + (2E)-Hexadecenoyl-[acp] -> NAD + hexadecanoyl-acp  (cytosol)

19. Hexadecanoyl-[acyl-carrier protein:malonyl-CoA (rxn05354), EC 1.3.1.10, 2.3.1.85
   NADPH + H+ + (2E)-Hexadecenoyl-[acp] -> NADP + hexadecanoyl-acp  (cytosol)

20. Tetradecanoyl-[acyl-carrier protein]:malonyl-CoA (rxn05351), EC 1.3.1.10, 2.3.1.85
   NADPH + H+ + (2E)-Tetradecenoyl-[acp] -> NADP + Myristoyl-ACP  (cytosol)

21. Dodecanoyl-[acyl-carrier-protein] hydrolase (rxn06556), EC 3.1.2.21, 3.1.2.14
   H2O + Dodecanoyl-ACP -> H+ + ddca + ACP  (cytosol)

22. Dodecanoyl-[acyl-carrier protein]: malonyl-CoA (rxn05355), EC 1.3.1.10, 2.3.1.85
   NADPH + H+ + (2E)-Dodecenoyl-[acp] -> NADP + Dodecanoyl-ACP  (cytosol)

23. fatty-acyl-ACP hydrolase (rxn08433), EC 3.1.2.14, 3.1.2.-
   H2O + Decanoyl-ACP -> H+ + Decanoate + ACP  (cytosol)

24. Decanoyl-[acyl-carrier protein]:malonyl-CoA (rxn05356), EC 1.3.1.10, 2.3.1.85
   NADPH + H+ + (2E)-Decenoyl-[acp] -> NADP + Decanoyl-ACP  (cytosol)

25. butyryl-[acyl-carrier protein]:malonyl-[acyl-carrier-protein] (rxn05346), EC 2.3.1.41, 2.3.1.85, 2.3.1.86, 2.3.1.179, 2.3.1.180
   H+ + Butyryl-ACP + Malonyl-acyl-carrierprotein- -> CO2 + 3-Oxohexanoyl-[acp] + ACP  (cytosol)

26. (3R)-3-Hydroxyhexanoyl-[acyl-carrier-protein]:NADP+ oxidoreductase (rxn05337), EC 1.1.1.100, 2.3.1.85, 2.3.1.86
   NADPH + H+ + 3-Oxohexanoyl-[acp] -> NADP + D-3-Hydroxyhexanoyl-[acp]  (cytosol)

27. (3R)-3-Hydroxybutanoyl-[acyl-carrier-protein] hydro-lyase (rxn05330), EC 2.3.1.85, 2.3.1.86, 4.2.1.58
   D-3-Hydroxyhexanoyl-[acp] <-> H2O + (2E)-Hexenoyl-[acp]  (cytosol)

28. Hexanoyl-[acyl-carrier protein]:malonyl-CoA (rxn05326), EC 1.3.1.9, 2.3.1.86
   NADH + H+ + (2E)-Hexenoyl-[acp] -> NAD + Hexanoyl-ACP  (cytosol)

29. hexanoyl-[acyl-carrier protein]:malonyl-[acyl-carrier-protein] (rxn05350), EC 2.3.1.41, 2.3.1.85, 2.3.1.86, 2.3.1.179, 2.3.1.180
   H+ + Hexanoyl-ACP + Malonyl-acyl-carrierprotein- -> CO2 + 3-oxooctanoyl-acp + ACP  (cytosol)

30. (3R)-3-Hydroxyoctanoyl-[acyl-carrier-protein]:NADP+ oxidoreductase (rxn05341), EC 1.1.1.100, 2.3.1.85, 2.3.1.86
   NADPH + H+ + 3-oxooctanoyl-acp -> NADP + (R)-3-Hydroxyoctanoyl-[acyl-carrier protein]  (cytosol)

31. (3R)-3-Hydroxybutanoyl-[acyl-carrier-protein] hydro-lyase (rxn05334), EC 2.3.1.85, 2.3.1.86, 4.2.1.58, 4.2.1.59, 4.2.1.61
   (R)-3-Hydroxyoctanoyl-[acyl-carrier protein] <-> H2O + (2E)-Octenoyl-[acp]  (cytosol)

32. Octanoyl-[acyl-carrier protein]:malonyl-CoA (rxn05325), EC 1.3.1.9, 2.3.1.86
   NADH + H+ + (2E)-Octenoyl-[acp] -> NAD + Octanoyl-ACP  (cytosol)

33. fatty-acyl-ACP hydrolase (rxn08438), EC 3.1.2.14, 3.1.2.-
   H2O + Octanoyl-ACP -> H+ + octanoate + ACP  (cytosol)

34. Octanoyl-[acyl-carrier protein]:malonyl-CoA (rxn05352), EC 1.3.1.10, 2.3.1.85
   NADPH + H+ + (2E)-Octenoyl-[acp] -> NADP + Octanoyl-ACP  (cytosol)

35. Hexanoyl-[acyl-carrier protein]:oxoacyl- and enoyl-reducing and (rxn05357), EC 1.3.1.10, 2.3.1.85
   NADPH + H+ + (2E)-Hexenoyl-[acp] -> NADP + Hexanoyl-ACP  (cytosol)

36. Acyl-[acyl-carrier-protein]:malonyl-[acyl-carrier-protein] (rxn05347), EC 2.3.1.41, 2.3.1.85, 2.3.1.86, 2.3.1.179, 2.3.1.180
   H+ + Malonyl-acyl-carrierprotein- + Acetyl-ACP -> CO2 + Acetoacetyl-ACP + ACP  (cytosol)

37. (3R)-3-Hydroxybutanoyl-[acyl-carrier protein]:NADP+ oxidoreductase (rxn05339), EC 1.1.1.100, 2.3.1.85, 2.3.1.86
   NADP + (R)-3-Hydroxybutanoyl-[acyl-carrier protein] <-> NADPH + H+ + Acetoacetyl-ACP  (cytosol)

38. Palmitate:CoA ligase (AMP-forming) (rxn00947), EC 6.2.1.3
   ATP + CoA + H+ + Palmitate -> PPi + AMP + Palmitoyl-CoA  (cytosol)

39. (3R)-3-Hydroxybutanoyl-[acyl-carrier-protein] hydro-lyase (rxn05329), EC 4.2.1.58
   (R)-3-Hydroxybutanoyl-[acyl-carrier protein] <-> H2O + But-2-enoyl-[acyl-carrier protein]  (cytosol)

40. Butyryl-[acyl-carrier protein]:malonyl-CoA (rxn05322), EC 1.3.1.9, 2.3.1.86
   NADH + H+ + But-2-enoyl-[acyl-carrier protein] -> NAD + Butyryl-ACP  (cytosol)

41. Butyryl-[acyl-carrier protein]:malonyl-CoA (rxn05353), EC 1.3.1.10
   NADPH + H+ + But-2-enoyl-[acyl-carrier protein] -> NADP + Butyryl-ACP  (cytosol)

42. Oleoyl-[acyl-carrier-protein] hydrolase (rxn06251), EC 3.1.2.14
   H2O + Octadecenoyl-ACP -> H+ + Oleate + ACP  (cytosol)

43. 3oxoacyl-acp reductase (c18:0) (rxn07577), EC 1.1.1.100
   NADPH + H+ + 3-Oxostearoyl-[acp] -> NADP + 3-Hydroxystearoyl-[acp]  (cytosol)

44. 3hydroxyacyl-acp dehydratase (c18:0) (rxn07578), EC 4.2.1.-
   H2O + (2E)-Octadecenoyl-[acp] -> 3-Hydroxystearoyl-[acp]  (cytosol)

45. rxn07579, EC 1.3.1.-
   NADH + H+ + (2E)-Octadecenoyl-[acp] -> NAD + Stearoyl-[acyl-carrier protein]  (cytosol)

46. fatty-acyl-ACP hydrolase (rxn09456), EC 3.1.2.14
   H2O + Octadecanoyl-ACP -> H+ + ocdca + ACP  (cytosol)